MapMan bin: Phytohormone action > strigolactone > perception and signal transduction
Species: Helianthus annuus
Database: MapMan bin assignment (PLAZA 5.0)
Identifier: 11.9.2
Parent bin: Phytohormone action > strigolactone
Child terms with annotated genes: Phytohormone action > strigolactone > perception and signal transduction > receptor protein (D14) (2); Phytohormone action > strigolactone > perception and signal transduction > signal transducer (MAX2) (1); Phytohormone action > strigolactone > perception and signal transduction > signal modulator (SMXL) (12); Phytohormone action > strigolactone > perception and signal transduction > signal transducer (KUF1) (2); Phytohormone action > strigolactone > perception and signal transduction > signal transducer (DLK2) (2)

Phytohormone action > strigolactone > perception and signal transduction > receptor protein (D14) (2):
- HanXRQChr11g0325791
- HanXRQChr12g0381331

Phytohormone action > strigolactone > perception and signal transduction > signal transducer (MAX2) (1):
HanXRQChr17g0558991

Phytohormone action > strigolactone > perception and signal transduction > signal modulator (SMXL) (12):
- HanXRQChr11g0321551
- HanXRQChr12g0379781
- HanXRQChr02g0053361
- HanXRQChr12g0358051
- HanXRQChr10g0307521
- HanXRQChr13g0398281
- HanXRQChr14g0459681
- HanXRQChr10g0308871
- HanXRQChr08g0217311
- HanXRQChr12g0358481
- HanXRQChr05g0147291
- HanXRQChr01g0011231

Phytohormone action > strigolactone > perception and signal transduction > signal transducer (KUF1) (2):
HanXRQChr15g0467781, HanXRQChr04g0112731

Phytohormone action > strigolactone > perception and signal transduction > signal transducer (DLK2) (2):
- HanXRQChr06g0180061
- HanXRQChr05g0138081
